# Tmem165
Organism: Mus musculus (translated from human by orthology)
Evidence: text mining, prediction, high-throughput screens or automatic expansion of pathway diagrams; not curated as such by hand
Identifier: P52875
Protein name: Putative divalent cation/proton antiporter TMEM165

Text-mined or predicted regulation:
1. Transcription factors without a cited paper, each regulates transcription of Tmem165: E2f4, Ets1, Fos, Foxa1, Gata3, Hnf4a, Stat1, Tfap2c [PAZAR, DoRothEA confidence D]; Kmt2a, Nfatc1 [ReMap, DoRothEA confidence D]; Tal1 [ENCODE-proximal]